L-proline degradation into L-glutamate in Ascochyta rabiei

Class: Amino-acid degradation. Proteins placed by automatic annotation (unreviewed entries).

Sub-pathway: L-glutamate from L-proline
Step 2 of 2: L-glutamate gamma-semialdehyde dehydrogenase (EC 1.2.1.88). Genes: ST47_g10047 (A0A162W603), ST47_g4452 (A0A163FL36), ST47_g1270 (A0A163L672)
  L-glutamate 5-semialdehyde + NAD(+) + H2O = L-glutamate + NADH + 2 H(+) [RHEA:30235]
